Riboflavin metabolism in Ostreococcus lucimarinus (strain CCE9901)
Subsystem of Path2Models BMID000000141000, a genome-scale metabolic model of Ostreococcus lucimarinus (strain CCE9901). It holds 6 reactions and 5 genes.
The model assigns no subsystems; reactions are grouped by the KEGG pathway of their KEGG reaction, so a group may be only a fragment of its pathway. Arrows are two-way because the pipeline did not curate directions.

- H(+) + flavin mononucleotide + ADP <=> riboflavin + ATP in the intracellular. ATP:riboflavin 5'-phosphotransferase (EC 2.7.1.26), encoded by OSTLU_29210. KEGG R00549.
- H(+) + riboflavin + 5-amino-6-(D-ribitylamino)uracil <=> H(+) + 2 6,7-dimethyl-8-(1-D-ribityl)lumazine in the intracellular. 6,7-Dimethyl-8-(1-D-ribityl)lumazine:6,7-dimethyl-8-(1-D-ribityl)lumazine 2,3-butanediyltransferase (EC 2.5.1.9), encoded by OSTLU_8148. KEGG R00066.
- H(+) + 6,7-dimethyl-8-(1-D-ribityl)lumazine + 2 H2O + phosphate <=> H(+) + 1-deoxy-L-glycero-tetrulose 4-phosphate + 5-amino-6-(D-ribitylamino)uracil in the intracellular. 5-amino-6-(D-ribitylamino)uracil butanedionetransferase (EC 2.5.1.78, 2.5.1.9), encoded by OSTLU_8942. KEGG R04457.
- H(+) + 1-deoxy-L-glycero-tetrulose 4-phosphate + formate <=> D-ribulose 5-phosphate(2-) in the intracellular. D-ribulose 5-phosphate formate-lyase (L-3,4-dihydroxybutan-2-one 4-phosphate-forming) (EC 4.1.99.12), encoded by OSTLU_87976. KEGG R07281.
- H(+) + CDP + flavin mononucleotide <=> riboflavin + CTP(3-) in the intracellular. CTP:riboflavin 5'-phosphotransferase (EC 2.7.1.161), encoded by OSTLU_29210. KEGG R08574.
- 3 H2O + GTP <=> 2 H(+) + diphosphate(3-) + formate + 2,5-diamino-4-hydroxy-6-(5-phosphonatoribosylamino)pyrimidine(3-) in the intracellular. GTP 7,8-8,9-dihydrolase (diphosphate-forming) (EC 3.5.4.25), encoded by OSTLU_15668 or OSTLU_87976. KEGG R00425.

Genes: OSTLU_87976, OSTLU_29210, OSTLU_15668, OSTLU_8942, OSTLU_8148